Organism: Elaeis guineensis
Source: MapMan bin assignment (PLAZA 5.0)

Subgroup 1 (8):
p5.00_sc00017_p0090, p5.00_sc00154_p0015, p5.00_sc00021_p0056, p5.00_sc00005_p0058, p5.00_sc00345_p0002, p5.00_sc00103_p0071, p5.00_sc00021_p0057, p5.00_sc00345_p0001

Subgroup 2 (2):
p5.00_sc00170_p0042, p5.00_sc00606_p0003

Subgroup 3 (6):
p5.00_sc00010_p0075, p5.00_sc00022_p0024, p5.00_sc00071_p0086, p5.00_sc00076_p0026, p5.00_sc00079_p0017, p5.00_sc00356_p0021

Subgroup 4 (4):
p5.00_sc00002_p0061, p5.00_sc00119_p0009, p5.00_sc00224_p0009, p5.00_sc00075_p0013

Subgroup 5 (3):
p5.00_sc00004_p0177, p5.00_sc00130_p0058, p5.00_sc00273_p0015

Subgroup 6 (1):
p5.00_sc00008_p0100

Subgroup 7 (1):
p5.00_sc00037_p0145

MapMan bin: Chromatin organisation > post-translational histone modification > histone lysine methylation > JmjC group histone demethylase activities
Identifier: 12.3.3.8
Parent bin: Chromatin organisation > post-translational histone modification > histone lysine methylation
Child terms with annotated genes: Chromatin organisation > post-translational histone modification > histone lysine methylation > JmjC group histone demethylase activities > histone demethylase (KDM3) (8); Chromatin organisation > post-translational histone modification > histone lysine methylation > JmjC group histone demethylase activities > histone demethylase (JMJD6) (2); Chromatin organisation > post-translational histone modification > histone lysine methylation > JmjC group histone demethylase activities > histone demethylase (PKDM7) (6); Chromatin organisation > post-translational histone modification > histone lysine methylation > JmjC group histone demethylase activities > histone demethylase (PKDM8) (4); Chromatin organisation > post-translational histone modification > histone lysine methylation > JmjC group histone demethylase activities > histone demethylase (PKDM9) (3); Chromatin organisation > post-translational histone modification > histone lysine methylation > JmjC group histone demethylase activities > histone demethylase (PKDM11) (1); Chromatin organisation > post-translational histone modification > histone lysine methylation > JmjC group histone demethylase activities > histone demethylase (PKDM12) (1)
